Organism: Coffea canephora
Source: MapMan bin assignment (PLAZA 5.0)

Genes assigned to this bin (1):
- Cc10_g16210

MapMan bin: Photosynthesis > photophosphorylation > photosystem II > LHC-II complex > component LHCb5
Identifier: 1.1.1.1.3
Parent bin: Photosynthesis > photophosphorylation > photosystem II > LHC-II complex
